NAD salvage pathway I (PNC VI cycle) in Globisporangium ultimum
Subsystem of 16bestgem Pythium ultimum, a genome-scale metabolic model of Globisporangium ultimum. It holds 4 reactions and 6 genes.

1. Nicotinate D-ribonucleotide:pyrophosphate phosphoribosyltransferase
   nicotinate + 5-phospho-α-D-ribose 1-diphosphate + ATP + H2O => β-nicotinate D-ribonucleotide + diphosphate + ADP + phosphate  (cytosol)
   Genes: PYU1_T006073

2. ATP:nicotinamide-nucleotide adenylyltransferase
   β-nicotinate D-ribonucleotide + ATP + H+ => nicotinate adenine dinucleotide + diphosphate  (cytosol)
   Genes: (PYU1_T013556) or (PYU1_T001915) or (PYU1_T012704)

3. Deamido-NAD+:L-glutamine amido-ligase (AMP-forming)
   ATP + nicotinate adenine dinucleotide + L-glutamine + H2O => H+ + L-glutamate + AMP + diphosphate + NAD+  (cytosol)
   Genes: PYU1_T005244 and PYU1_T012707

4. NAD+ synthase
   ammonium + ATP + nicotinate adenine dinucleotide => H+ + AMP + diphosphate + NAD+  (cytosol)
   Genes: PYU1_T005244 and PYU1_T012707

Genes: PYU1_T005244, PYU1_T012707, PYU1_T013556, PYU1_T001915, PYU1_T012704, PYU1_T006073